Organism: Porphyromonas somerae. Proteins placed by automatic annotation (unreviewed entries).

Sub-pathway: alpha-ribazole from 5,6-dimethylbenzimidazole
Step 1 of 2: nicotinate-nucleotide--dimethylbenzimidazole phosphoribosyltransferase (EC 2.4.2.21). Genes: cobT (HMPREF3185_00309, A0A134BDG6)
  5,6-dimethylbenzimidazole + nicotinate beta-D-ribonucleotide = alpha-ribazole 5'-phosphate + nicotinate + H(+) [RHEA:11196]

Pathway: alpha-ribazole biosynthesis (nucleoside biosynthesis) in Porphyromonas somerae.
